Thiamine metabolism - Ehrlichia sennetsu
KEGG pathway nse00730
Organism: Ehrlichia sennetsu (Prokaryotes > Bacteria > Alphaproteobacteria > Ehrlichia)
Derived from the reference map by orthology, which does not show that the pathway is active here.
Class: Metabolism > Metabolism of cofactors and vitamins

Thiamine biosynthesis, archaea, AIR (+ NAD+) => TMP/TPP (module M00896, partly present)
1. Glycine + NAD+ => ADP-5-ethyl-4-methylthiazole-2-carboxylate. Reaction R12026. No gene is listed for this step.
2. ADP-5-ethyl-4-methylthiazole-2-carboxylate => 2-(2-Carboxy-4-methylthiazol-5-yl)ethyl phosphate. Reaction R10711. No gene is listed for this step.
3. New starting compound: Aminoimidazole ribotide => 4-Amino-2-methyl-5-(phosphooxymethyl)pyrimidine. Reaction R03472. No gene is listed for this step.
4. 4-Amino-2-methyl-5-(phosphooxymethyl)pyrimidine => 4-Amino-5-hydroxymethyl-2-methylpyrimidine diphosphate. ATP + 4-Amino-2-methyl-5-(phosphooxymethyl)pyrimidine <=> ADP + 4-Amino-5-hydroxymethyl-2-methylpyrimidine diphosphate (R04509, EC 2.7.4.7). Catalysed by hydroxymethylpyrimidine/phosphomethylpyrimidine kinase: NSE_0954.
5. 4-Amino-5-hydroxymethyl-2-methylpyrimidine diphosphate + 2-(2-Carboxy-4-methylthiazol-5-yl)ethyl phosphate => Thiamin monophosphate. 4-Amino-5-hydroxymethyl-2-methylpyrimidine diphosphate + 2-(2-Carboxy-4-methylthiazol-5-yl)ethyl phosphate <=> Thiamin monophosphate + Diphosphate + CO2 (R10712, EC 2.5.1.3). Catalysed by thiamine-phosphate pyrophosphorylase: NSE_0220, NSE_0348.
6. Thiamin monophosphate => Thiamin diphosphate. ATP + Thiamin monophosphate <=> ADP + Thiamin diphosphate (R00617, EC 2.7.4.16). Catalysed by thiamine-monophosphate kinase: thiL (NSE_0253).

Thiamine salvage pathway, HMP/HET => TMP (module M00899, partly present)
1. 5-(2-Hydroxyethyl)-4-methylthiazole => 4-Methyl-5-(2-phosphooxyethyl)thiazole. Reaction R04448. No gene is listed for this step.
2. New starting compound: 4-Amino-5-hydroxymethyl-2-methylpyrimidine => 4-Amino-2-methyl-5-(phosphooxymethyl)pyrimidine. ATP + 4-Amino-5-hydroxymethyl-2-methylpyrimidine <=> ADP + 4-Amino-2-methyl-5-(phosphooxymethyl)pyrimidine (R03471, EC 2.7.1.49). Catalysed by hydroxymethylpyrimidine/phosphomethylpyrimidine kinase: NSE_0954.
3. 4-Amino-2-methyl-5-(phosphooxymethyl)pyrimidine => 4-Amino-5-hydroxymethyl-2-methylpyrimidine diphosphate. Reaction R04509 (NSE_0954), as in step 4 of module M00896.
4. 4-Amino-5-hydroxymethyl-2-methylpyrimidine diphosphate + 4-Methyl-5-(2-phosphooxyethyl)thiazole => Thiamin monophosphate. 4-Amino-5-hydroxymethyl-2-methylpyrimidine diphosphate + 4-Methyl-5-(2-phosphooxyethyl)thiazole <=> Diphosphate + Thiamin monophosphate (R03223, EC 2.5.1.3). Catalysed by thiamine-phosphate pyrophosphorylase: NSE_0220, NSE_0348.

Further reactions
- 1-Deoxy-D-xylulose 5-phosphate + Iminoglycine + Thiocarboxy-[sulfur-carrier protein] => 2-[(2R,5Z)-2-Carboxy-4-methylthiazol-5(2H)-ylidene]ethyl phosphate. 1-Deoxy-D-xylulose 5-phosphate + Iminoglycine + Thiocarboxy-[sulfur-carrier protein] <=> 2-[(2R,5Z)-2-Carboxy-4-methylthiazol-5(2H)-ylidene]ethyl phosphate + Sulfur-carrier protein + 2 H2O (R10247, EC 2.8.1.10). Catalysed by thiazole synthase: NSE_0483.
- Thiamin diphosphate => Thiamin triphosphate. Thiamin diphosphate + ADP <=> Thiamin triphosphate + AMP (R11319, EC 2.7.4.3). Catalysed by adenylate kinase: adk (NSE_0286).
- [Enzyme]-cysteine + L-Cysteine => [Enzyme]-S-sulfanylcysteine. [Enzyme]-cysteine + L-Cysteine <=> [Enzyme]-S-sulfanylcysteine + L-Alanine (R07460, EC 2.8.1.7). Catalysed by cysteine desulfurase: iscS (NSE_0303), NSE_0304.
